Phytohormone action > salicylic acid > conjugation and degradation > salicylic acid 3-hydroxylase (DLO)
Carpinus fangiana, MapMan bin assignment (PLAZA 5.0)

Identifier: 11.8.3.4
Parent bin: Phytohormone action > salicylic acid > conjugation and degradation

Genes assigned to this bin (1):
- Cfa011890
